KBase model GCF_000404165.1: Pantothenate and CoA biosynthesis
Organism: Methanobrevibacter sp. AbM4
11 reactions and 8 genes.
The model file names no subsystems; reactions are grouped by the subsystem or pathway that their identifiers have in BiGG, VMH, KEGG or MetaCyc, so a group may be only a fragment of its pathway.

reaction | equation | compartment | EC | gene rule | PMID
rxn01790_c0: (R)-Pantoate:NADP+ 2-oxidoreductase | NADP + Pantoate <-> NADPH + H+ + 2-Dehydropantoate | cytosol | 1.1.1.169 | ilvC or ABM4_RS04220 | -
rxn02186_c0: 2,3-Dihydroxy-3-methylbutanoate:NADP+ oxidoreductase (isomerizing) | NADPH + H+ + ALCTT <-> NADP + 2,3-Dihydroxy-isovalerate | cytosol | 1.1.1.86 | ilvC | -
rxn00898_c0: 2,3-Dihydroxy-3-methylbutanoate hydro-lyase | 2,3-Dihydroxy-isovalerate -> H2O + 3-Methyl-2-oxobutanoate | cytosol | 4.2.1.9 | ilvD | -
rxn01792_c0: Pantothenate amidohydrolase | beta-Alanine + Pantoate -> H2O + PAN | cytosol | 3.5.1.22 | - | -
rxn12510_c0: ATP:pantothenate 4'-phosphotransferase | ATP + PAN <-> ADP + H+ + 4-phosphopantothenate | cytosol | 2.7.1.33 | ABM4_RS03285 | -
rxn09177_c0: (R)-4'-Phosphopantothenate:L-cysteine ligase | CTP + L-Cysteine + 4-phosphopantothenate -> PPi + CMP + 2 H+ + (R)-4'-Phosphopantothenoyl-L-cysteine | cytosol | 6.3.2.5 | ABM4_RS07775 and ABM4_RS07770 | -
rxn02341_c0: N-[(R)-4'-Phosphopantothenoyl]-L-cysteine carboxy-lyase | H+ + (R)-4'-Phosphopantothenoyl-L-cysteine -> CO2 + Phosphopantetheine | cytosol | 4.1.1.36 | ABM4_RS07775 and ABM4_RS07770 | -
rxn02175_c0: ATP:pantetheine-4'-phosphate adenylyltransferase | ATP + Phosphopantetheine <-> PPi + Dephospho-CoA | cytosol | 2.7.7.3 | ABM4_RS06440 | -
rxn00100_c0: ATP:dephospho-CoA 3'-phosphotransferase | ATP + Dephospho-CoA -> ADP + CoA + H+ | cytosol | 2.7.1.24 | ABM4_RS04075 | -
rxn06022_c0: [Acyl-carrier-protein] 4'-pantetheine-phosphohydrolase | 2 H+ + Phosphopantetheine + apo-ACP -> H2O + ACP | cytosol | 3.1.4.14 | - | -
rxn12512_c0: (R)-4'-Phosphopantothenate:L-cysteine ligase | ATP + L-Cysteine + 4-phosphopantothenate -> PPi + AMP + 2 H+ + (R)-4'-Phosphopantothenoyl-L-cysteine | cytosol | 6.3.2.5, 6.3.2.51 | ABM4_RS07775 and ABM4_RS07770 | -

Genes: ABM4_RS07775, ABM4_RS07770, ilvD, ABM4_RS04075, ABM4_RS06440, ABM4_RS03285, ilvC, ABM4_RS04220